Organism: Mus musculus (translated from human by orthology)
Evidence: text mining, prediction, high-throughput screens or automatic expansion of pathway diagrams; not curated as such by hand

Text-mined or predicted regulation:
- Transcription factors without a cited paper, each regulates transcription of [this gene product]: Ctcf, Egr1, Hnf4a, Tfap2c [PAZAR, DoRothEA confidence D]; Thap1 [ReMap, DoRothEA confidence D]; Znf263 [ENCODE-proximal, PAZAR, DoRothEA confidence D]

Target: Znf467
Identifier: Q8JZL0
Protein name: Zinc finger protein 467